L-arginine degradation via ADI pathway in Slackia equolifaciens

Class: Amino-acid degradation. Proteins placed by automatic annotation (unreviewed entries).

Sub-pathway: carbamoyl phosphate from L-arginine
Step 1 of 2: arginine deiminase (EC 3.5.3.6). Genes: arcA (DMP06_05095, A0A3N0B083)
  L-arginine + H2O = L-citrulline + NH4(+) [RHEA:19597]
